Organism: Vanilla planifolia
Source: MapMan bin assignment (PLAZA 5.0)

3-ketoacyl-CoA reductase (4):
HPP92_024534, HPP92_008094, HPP92_001277, HPP92_008095

3-hydroxyacyl-CoA dehydratase (1):
HPP92_014310

Condensing enzyme activities (22):
HPP92_000670, HPP92_002796, HPP92_004069, HPP92_004119, HPP92_005126, HPP92_005168, HPP92_006137, HPP92_007672, HPP92_008003, HPP92_008548, HPP92_008665, HPP92_009114, HPP92_016571, HPP92_016592, HPP92_019051, HPP92_019627, HPP92_020339, HPP92_020934, HPP92_020957, HPP92_021295, HPP92_023407, HPP92_023409

MapMan bin: Lipid metabolism > fatty acid biosynthesis > endoplasmic reticulum-localized fatty acid elongase (FAE) system > fatty acid elongation complex
Identifier: 5.1.6.1
Parent bin: Lipid metabolism > fatty acid biosynthesis > endoplasmic reticulum-localized fatty acid elongase (FAE) system
Child terms with annotated genes: Lipid metabolism > fatty acid biosynthesis > endoplasmic reticulum-localized fatty acid elongase (FAE) system > fatty acid elongation complex > 3-ketoacyl-CoA reductase (KCR) (4); Lipid metabolism > fatty acid biosynthesis > endoplasmic reticulum-localized fatty acid elongase (FAE) system > fatty acid elongation complex > 3-hydroxyacyl-CoA dehydratase (HCD) (1); Lipid metabolism > fatty acid biosynthesis > endoplasmic reticulum-localized fatty acid elongase (FAE) system > fatty acid elongation complex > condensing enzyme activities (22)
